EMBL GEMs Piscicoccus intestinalis NBRC 104926: Glutamate metabolism
Organism: Piscicoccus intestinalis NBRC 104926
4 reactions and 5 genes.
The model file names no subsystems; reactions are grouped by the subsystem or pathway that their identifiers have in BiGG, VMH, KEGG or MetaCyc, so a group may be only a fragment of its pathway.

- L-Glutamine + H2O -> L-Glutamate + Ammonium in the cytosol. Glutaminase (EC 6.3.5.5), encoded by WP_084343340.1.
- L-Glutamate + H2O + NAD+ -> 2-Oxoglutarate + H+ + NADH + Ammonium in the cytosol. Glutamate dehydrogenase  NAD (EC 1.4.1.4), encoded by WP_068432005.1.
- L-Glutamate + H2O + NADP+ <-> 2-Oxoglutarate + H+ + NADPH + Ammonium in the cytosol. Glutamate dehydrogenase (NADP) (EC 1.4.1.4), encoded by WP_068433978.1.
- 2-Oxoglutarate + L-Glutamine + H+ + NADPH -> 2 L-Glutamate + NADP+ in the cytosol. Glutamate synthase (NADPH) (EC 1.4.1.13), encoded by WP_068425310.1 and WP_068425312.1.